Pentose phosphate pathway in Spirochaeta lutea

Class: Carbohydrate degradation. Proteins placed by automatic annotation (unreviewed entries).

Sub-pathway: D-ribose 5-phosphate from D-ribulose 5-phosphate (non-oxidative stage)
Step 1 of 1: ribose-5-phosphate isomerase (EC 5.3.1.6). Genes: rpiA (DC28_04660, A0A098R0Q6)
  aldehydo-D-ribose 5-phosphate = D-ribulose 5-phosphate [RHEA:14657]
